Organism: Spirodela polyrhiza
Source: MapMan bin assignment (PLAZA 5.0)

Genes assigned to this bin (1):
- Spipo0G0102800

MapMan bin: RNA processing > RNA 3'-end processing > mRNA polyadenylation > Cleavage and Polyadenylation Specificity Factor (CPSF) complex > nuclease component CPSF73-I
Identifier: 16.3.1.2.3
Parent bin: RNA processing > RNA 3'-end processing > mRNA polyadenylation > Cleavage and Polyadenylation Specificity Factor (CPSF) complex
